Tetrahydrofolate biosynthesis in Sphingorhabdus lacus

Class: Cofactor biosynthesis. Proteins placed by automatic annotation (unreviewed entries).

Sub-pathway: 7,8-dihydrofolate from 2-amino-4-hydroxy-6-hydroxymethyl-7,8-dihydropteridine diphosphate and 4-aminobenzoate
Step 1 of 2: dihydropteroate synthase (EC 2.5.1.15). Genes: folP (EUU25_04570, A0A6I6LDU2)
  (7,8-dihydropterin-6-yl)methyl diphosphate + 4-aminobenzoate = 7,8-dihydropteroate + diphosphate [RHEA:19949]

Sub-pathway: 5,6,7,8-tetrahydrofolate from 7,8-dihydrofolate
Step 1 of 1: dihydrofolate reductase (EC 1.5.1.3). Genes: EUU25_11755 (A0A6I6L5Z5)
  (6S)-5,6,7,8-tetrahydrofolate + NADP(+) = 7,8-dihydrofolate + NADPH + H(+) [RHEA:15009]

Not placed at a step:
Other members. Genes: folK (EUU25_05960, A0A6I6LD04)
